Organism: Salipiger profundus. Proteins placed by automatic annotation (unreviewed entries).

Sub-pathway: glutaryl-CoA from L-lysine
Step 6 of 6: dihydrolipoyllysine-residue succinyltransferase (EC 2.3.1.61). Genes: Ga0080559_TMP1145 (A0A1U7D1C3)
  N(6)-[(R)-dihydrolipoyl]-L-lysyl-[protein] + succinyl-CoA = N(6)-[(R)-S(8)-succinyldihydrolipoyl]-L-lysyl-[protein] + CoA [RHEA:15213]

Pathway: L-lysine degradation via saccharopine pathway (amino-acid degradation) in Salipiger profundus.
